Lipid metabolism > fatty acid biosynthesis > plastidial fatty acid synthase (ptFAS) system
Anthoceros agrestis, MapMan bin assignment (PLAZA 5.0)

Identifier: 5.1.4
Parent bin: Lipid metabolism > fatty acid biosynthesis
Child terms with annotated genes: Lipid metabolism > fatty acid biosynthesis > plastidial fatty acid synthase (ptFAS) system > acyl carrier protein (ptACP) (2); Lipid metabolism > fatty acid biosynthesis > plastidial fatty acid synthase (ptFAS) system > ketoacyl-ACP synthase (ptKAS) activities (3); Lipid metabolism > fatty acid biosynthesis > plastidial fatty acid synthase (ptFAS) system > hydroxyacyl-ACP dehydratase (ptHD) (1); Lipid metabolism > fatty acid biosynthesis > plastidial fatty acid synthase (ptFAS) system > ketoacyl-ACP reductase (KAR) (1); Lipid metabolism > fatty acid biosynthesis > plastidial fatty acid synthase (ptFAS) system > enoyl-ACP reductase (ER) (2); Lipid metabolism > fatty acid biosynthesis > plastidial fatty acid synthase (ptFAS) system > elongation of exogenous fatty acid chains (1); Lipid metabolism > fatty acid biosynthesis > plastidial fatty acid synthase (ptFAS) system > termination of fatty acid chains (1)

Lipid metabolism > fatty acid biosynthesis > plastidial fatty acid synthase (ptFAS) system > acyl carrier protein (ptACP) (2):
AagrBONN_evm.TU.Sc2ySwM_368.2242, AagrBONN_evm.TU.Sc2ySwM_368.2243

Lipid metabolism > fatty acid biosynthesis > plastidial fatty acid synthase (ptFAS) system > ketoacyl-ACP synthase (ptKAS) activities (3):
AagrBONN_evm.TU.Sc2ySwM_228.2733, AagrBONN_evm.TU.Sc2ySwM_228.1652, AagrBONN_evm.TU.Sc2ySwM_117.2850

Lipid metabolism > fatty acid biosynthesis > plastidial fatty acid synthase (ptFAS) system > hydroxyacyl-ACP dehydratase (ptHD) (1):
- AagrBONN_evm.TU.Sc2ySwM_362.2717

Lipid metabolism > fatty acid biosynthesis > plastidial fatty acid synthase (ptFAS) system > ketoacyl-ACP reductase (KAR) (1):
AagrBONN_evm.TU.Sc2ySwM_117.1672

Lipid metabolism > fatty acid biosynthesis > plastidial fatty acid synthase (ptFAS) system > enoyl-ACP reductase (ER) (2):
- AagrBONN_evm.TU.Sc2ySwM_368.1845
- AagrBONN_evm.TU.Sc2ySwM_369.448

Lipid metabolism > fatty acid biosynthesis > plastidial fatty acid synthase (ptFAS) system > elongation of exogenous fatty acid chains (1):
- AagrBONN_evm.TU.Sc2ySwM_344.4832

Lipid metabolism > fatty acid biosynthesis > plastidial fatty acid synthase (ptFAS) system > termination of fatty acid chains (1):
AagrBONN_evm.TU.Sc2ySwM_368.3360
